phospholipases

Organism: Physcomitrella patens
Source: MossCyc enzyme list, placed on PMN pathways by enzyme name (computationally predicted pathway/genome database)

Reactions in order:
1. a 1-phosphatidyl-1D-myo-inositol 4,5-bisphosphate + H2O => a 1,2-diacyl-sn-glycerol + D-myo-inositol (1,4,5)-trisphosphate + H+ (EC 3.1.4.11; 3.1.4.11-RXN)
   enzyme: 1-phosphatidylinositol-4,5-bisphosphate phosphodiesterase, encoded by Pp3c10_14070, Pp3c20_9930, Pp3c8_22080, Pp3c4_19490, Pp3c7_11210, Pp3c3_20420, Pp3c7_11220, Pp3c12_10860, Pp3c24_19290, Pp3c12_26160, Pp3c6_26390
2. a phosphatidylcholine + H2O => phosphocholine + a 1,2-diacyl-sn-glycerol + H+ (EC 3.1.4.3; PHOSPHOLIPASE-C-RXN)
   enzyme: phosphatidylcholine phosphohydrolase, encoded by Pp3c13_20340, Pp3c5_19880, Pp3c1_6200, Pp3c4_10762, Pp3c4_10760, Pp3c6_8260
3. a phosphatidylcholine + H2O => a 1-lysophosphatidylcholine + a fatty acid + H+ (EC 3.1.1.32; PHOSPHOLIPASE-A1-RXN)
   enzyme: phospholipase A1, encoded by Pp3c22_13120, Pp3c23_13660, Pp3c21_17660, Pp3c5_26430, Pp3c22_301, Pp3c5_28340, Pp3c25_10320, Pp3c25_13720, Pp3c11_8380, Pp3c22_300, Pp3c18_16020, Pp3c14_24720, Pp3c22_270, Pp3c16_6180, Pp3c26_11380, Pp3c4_20200, Pp3c1_35340, Pp3c4_16570, Pp3c19_18650, Pp3c3_10170, Pp3c7_2230, Pp3c12_7930, Pp3c6_260
4. a phosphatidylcholine + H2O => a 2-lysophosphatidylcholine + a fatty acid + H+ (EC 3.1.1.4; PHOSPHOLIPASE-A2-RXN)
   enzyme: phosphatidylcholine sn-2 acylhydrolase, encoded by Pp3c21_20050, Pp3c10_21340, Pp3c5_9670, Pp3c6_20800, Pp3c10_13540, Pp3c25_10320, Pp3c11_8380, Pp3c2_37630, Pp3c2_14510, Pp3c18_16020, Pp3c8_920, Pp3c16_20320, Pp3c8_21400, Pp3c8_3580, Pp3c26_11380, Pp3c4_1850, Pp3c7_17000, Pp3c3_32160, Pp3c10_11170, Pp3c15_13470, Pp3c9_17190, Pp3c6_260
5. a phosphatidylcholine + H2O => a phosphatidate + choline + H+ (EC 3.1.4.4; PHOSCHOL-RXN)
   enzyme: phosphatidylcholine cholineesterase, encoded by Pp3c22_13400, Pp3c20_14190, Pp3c20_14280, Pp3c13_3440, Pp3c10_8450, Pp3c23_8920, Pp3c2_21270, Pp3c14_11070, Pp3c8_7870, Pp3c18_11020, Pp3c17_10520, Pp3c7_20610, Pp3c12_3620, Pp3c3_35450

Genes (71): Pp3c10_14070, Pp3c20_9930, Pp3c8_22080, Pp3c4_19490, Pp3c7_11210, Pp3c3_20420, Pp3c7_11220, Pp3c12_10860, Pp3c24_19290, Pp3c12_26160, Pp3c6_26390, Pp3c13_20340, Pp3c5_19880, Pp3c1_6200, Pp3c4_10762, Pp3c4_10760, Pp3c6_8260, Pp3c22_13120, Pp3c23_13660, Pp3c21_17660, Pp3c5_26430, Pp3c22_301, Pp3c5_28340, Pp3c25_10320, Pp3c25_13720, Pp3c11_8380, Pp3c22_300, Pp3c18_16020, Pp3c14_24720, Pp3c22_270, Pp3c16_6180, Pp3c26_11380, Pp3c4_20200, Pp3c1_35340, Pp3c4_16570, Pp3c19_18650, Pp3c3_10170, Pp3c7_2230, Pp3c12_7930, Pp3c6_260, Pp3c21_20050, Pp3c10_21340, Pp3c5_9670, Pp3c6_20800, Pp3c10_13540, Pp3c2_37630, Pp3c2_14510, Pp3c8_920, Pp3c16_20320, Pp3c8_21400, Pp3c8_3580, Pp3c4_1850, Pp3c7_17000, Pp3c3_32160, Pp3c10_11170, Pp3c15_13470, Pp3c9_17190, Pp3c22_13400, Pp3c20_14190, Pp3c20_14280, Pp3c13_3440, Pp3c10_8450, Pp3c23_8920, Pp3c2_21270, Pp3c14_11070, Pp3c8_7870, Pp3c18_11020, Pp3c17_10520, Pp3c7_20610, Pp3c12_3620, Pp3c3_35450

Identifier: LIPASYN-PWY
Synonyms: phospholipase pathway
Pathway class: Fatty Acid and Lipid Degradation; Metabolic Clusters
Evidence in the reference record: computational

Summary (from the reference record of this pathway):
Phospholipases hydrolyze phospholipids, and are ubiquitous in all organisms. In plants, at least four types of phospholipases have been reported including phospholipase A1 (PLA1), phospholipase A2 (PLA2), phospholipase C (PLC), and phospholipase D (PLD). PLAs are directly implicated in the removal of unusual fatty acids from phospholipids for their integration into triacylglycerol. PLAs are also involved in plant signal transduction, such as responding to auxin stimulation of growth, pathogen and elicitor (reviewed in[PMID 15130548]). PLCs hydrolyze phosphotidylinositol 4,5-bisphosphate (PIP2) to inositol 1,4,5-triphosphate and diacylglycerol, and are thus important in secondary messenger pathways[PMID 11377433]. Broad physiological activities have been postulated for PLDs, including plant responses to abscisic acid, ethylene, wounding, pathogen elicitation, seed germination, water loss, and nodulation[PMID 11706190]. PLA1 and PLA2 specifically hydrolyze the sn-1 and sn-2 acyl ester bond of phospholipids, respectively. In addition to PLA, phospholipase B (PLB) sequentially removes both sn-1 and sn-2 acyl groups of phospholipids.
